One subsystem of 2739433.3 (emmamglass/ProbioticsAndWomensHealth), a genome-scale metabolic model of Erythrobacter mangrovi: 11 reactions and 12 genes.
The model file names no subsystems; reactions are grouped by the subsystem or pathway that their identifiers have in BiGG, VMH, KEGG or MetaCyc, so a group may be only a fragment of its pathway.
Identifiers like emv:HQR01_09665 are KEGG genes, often of other species, which seem to stand in for this genome's matching genes.

1. 2-C-methyl-D-erythritol 2,4-cyclodiphosphate synthase, EC 4.6.1.12
   2-C-methyl-D-erythritol2-4-cyclodiphosphate + CMP => 2-phospho-4--cytidine5-diphospho-2-C-methyl-D-erythritol  (cytosol)
   Genes: emv:HQR01_09665

2. Cdp-Me Kinase, EC 2.7.1.148
   4--cytidine5-diphospho-2-C-methyl-D-erythritol + ATP <=> ADP + H+ + 2-phospho-4--cytidine5-diphospho-2-C-methyl-D-erythritol  (cytosol)
   Genes: emv:HQR01_10185 or lrz:BJI69_11915

3. (E)-4-hydroxy-3-methylbut-2-en-1-yl-diphosphate:oxidized ferredoxin, EC 1.17.7.1
   2 H+ + 2-C-methyl-D-erythritol2-4-cyclodiphosphate + 2 Reducedferredoxin <=> 1-Hydroxy-2-methyl-2-butenyl 4-diphosphate + H2O + 2 Oxidizedferredoxin  (cytosol)
   Genes: azz:DEW08_08080 or emv:HQR01_03760

4. (E)-4-hydroxy-3-methylbut-2-en-1-yl diphosphate reductase, EC 1.17.1.2
   NADH + H+ + 1-Hydroxy-2-methyl-2-butenyl 4-diphosphate => H2O + NAD + DMAPP  (cytosol)
   Genes: sth:STH1670 or emv:HQR01_01635

5. (2E,6E)-farnesyl diphosphate synthetase, EC 2.5.1.1
   DMAPP + Isopentenyldiphosphate => PPi + H+ + Geranyldiphosphate  (cytosol)
   Genes: emv:HQR01_14960 or emv:HQR01_08960

6. (2E,6E)-farnesyl diphosphate synthase, EC 2.5.1.10
   Isopentenyldiphosphate + Geranyldiphosphate => Farnesyldiphosphate + PPi + H+  (cytosol)
   Genes: emv:HQR01_14960 or emv:HQR01_08960

7. Trans,Trans-Farnesyl-Diphosphate:Isopentenyl-Diphosphate Farnesyltranstransferase, EC 2.5.1.29
   Isopentenyldiphosphate + Farnesyldiphosphate => PPi + H+ + Geranylgeranyl diphosphate  (cytosol)
   Genes: emv:HQR01_14960

8. (2E,6E)-Farnesyl-Diphosphate:Isopentenyl-Diphosphate Farnesyltranstransferase (Adding 5 Isopentenyl Units), EC 2.5.1.90
   5 Isopentenyldiphosphate + Farnesyldiphosphate => 5 PPi + 5 H+ + Farnesylfarnesylgeraniol  (cytosol)
   Genes: emv:HQR01_07215

9. (E)-4-hydroxy-3-methylbut-2-en-1-yl diphosphate reductase, EC 1.17.1.2
   NADPH + H+ + 1-Hydroxy-2-methyl-2-butenyl 4-diphosphate => H2O + NADP + Isopentenyldiphosphate  (cytosol)
   Genes: sth:STH1670 or emv:HQR01_01635

10. Di-Trans,Poly-Cis-Decaprenyl-Diphosphate:Isopentenyl-Diphosphate, EC 2.5.1.31
   trans,trans,cis-Geranylgeranyl diphosphate + 7 Isopentenyldiphosphate => 7 PPi + 7 H+ + Bactoprenyl diphosphate  (cytosol)
   Genes: emv:HQR01_07380

11. 1-Deoxy-D-xylulose-5-phosphate isomeroreductase, EC 1.1.1.267
   2-C-methyl-D-erythritol4-phosphate + NADP <=> NADPH + H+ + 1-deoxy-D-xylulose5-phosphate  (cytosol)
   Genes: emv:HQR01_07390

Subsystem: Terpenoid backbone biosynthesis